# Coenzyme metabolism > molybdenum cofactor biosynthesis > molybdopterin biosynthesis > sulphurylase (CNX5)

Organism: Tripterygium wilfordii
Source: MapMan bin assignment (PLAZA 5.0)

Genes assigned to this bin (1):
- TWI38G2207

Identifier: 7.1.2.1
Parent bin: Coenzyme metabolism > molybdenum cofactor biosynthesis > molybdopterin biosynthesis
